Organism: Oryza sativa ssp. japonica
Source: MapMan bin assignment (PLAZA 5.0)

Genes assigned to this bin (1):
- LOC4343330 (uncharacterized LOC4343330)

MapMan bin: Protein biosynthesis > ribosome biogenesis > large ribosomal subunit (LSU) > LSU processome > pre-60S ribosomal subunit nuclear assembly > assembly factor (NSA1)
Identifier: 17.1.2.2.1.3
Parent bin: Protein biosynthesis > ribosome biogenesis > large ribosomal subunit (LSU) > LSU processome > pre-60S ribosomal subunit nuclear assembly
